Gut microbiome atlas model msp_0181: Vitamin B6 metabolism
Organism: unclassified Marvinbryantia (metagenomic species pangenome msp_0181)
8 reactions.
The model file names no subsystems; reactions are grouped by the subsystem or pathway that their identifiers have in BiGG, VMH, KEGG or MetaCyc, so a group may be only a fragment of its pathway.

1. ATP:pyridoxal 5'-phosphotransferase (rxn00124), EC 2.7.1.35
   ATP + Pyridoxal -> ADP + Pyridoxal phosphate  (cytosol)

2. Pyridoxine:NADP+ 4-oxidoreductase (rxn01249), EC 1.1.1.65
   NADPH + H+ + Pyridoxal -> NADP + Pyridoxol  (cytosol)

3. ATP:pyridoxal 5'-phosphotransferase (rxn01396), EC 2.7.1.35
   ATP + Pyridoxol -> ADP + Pyridoxine phosphate  (cytosol)

4. ATP:pyridoxal 5'-phosphotransferase (rxn01807), EC 2.7.1.35
   ATP + PM -> ADP + Pyridoxamine phosphate  (cytosol)

5. O-Phospho-4-hydroxy-L-threonine:2-oxoglutarate aminotransferase (rxn03445), EC 2.6.1.52
   2-Oxoglutarate + 4-(Phosphonooxy)-threonine <-> L-Glutamate + 2-Oxo-3-hydroxy-4-phosphobutanoate  (cytosol)

6. O-Phospho-4-hydroxy-L-threonine phospho-lyase (adding water) (rxn03446), EC 4.2.3.1
   H2O + 4-(Phosphonooxy)-threonine -> Phosphate + H+ + 4-Hydroxy-L-threonine  (cytosol)

7. NAD-dependent threonine 4-phosphate dehydrogenase (rxn03951), EC 1.1.1.262
   NAD + 4-(Phosphonooxy)-threonine <-> NADH + H+ + 2-Amino-3-oxo-4-phosphonooxybutyrate  (cytosol)

8. rxn05116
   H+ + 2-Amino-3-oxo-4-phosphonooxybutyrate -> CO2 + 3-Amino-2-oxopropyl phosphate  (cytosol)